Organism: Drepanopeziza brunnea f. sp. 'multigermtubi' MB_m1. Proteins placed by automatic annotation (unreviewed entries).

Other members. Genes: MBM_01235 (K1XIK4)

Pathway: carnitine biosynthesis (amine and polyamine biosynthesis) in Drepanopeziza brunnea f. sp. 'multigermtubi' MB_m1.
